Organism: Rhodococcus wratislaviensis NBRC 100605. Proteins placed by automatic annotation (unreviewed entries).

Sub-pathway: D-fructose 6-phosphate from N-acetylneuraminate
Step 5 of 5: glucosamine-6-phosphate deaminase (EC 3.5.99.6). Genes: nagB (RW1_064_00070, X0QDL7)
  alpha-D-glucosamine 6-phosphate + H2O = beta-D-fructose 6-phosphate + NH4(+) [RHEA:12172]

Pathway: N-acetylneuraminate degradation (amino-sugar metabolism) in Rhodococcus wratislaviensis NBRC 100605.
